Organism: Phocoenobacter uteri. Proteins placed by automatic annotation (unreviewed entries).

Member: molybdopterin synthase (EC 2.8.1.12). Genes: moaE1 (NCTC12872_00450, A0A379CA06)
  2 [molybdopterin-synthase sulfur-carrier protein]-C-terminal-Gly-aminoethanethioate + cyclic pyranopterin phosphate + H2O = molybdopterin + 2 [molybdopterin-synthase sulfur-carrier protein]-C-terminal Gly-Gly + 2 H(+) [RHEA:26333]
Member: molybdopterin molybdotransferase (EC 2.10.1.1). Genes: moeA (NCTC12872_00444, A0A379C8D7)
  adenylyl-molybdopterin + molybdate = Mo-molybdopterin + AMP + H(+) [RHEA:35047]
Member: cyclic pyranopterin monophosphate synthase (EC 4.6.1.17). Genes: moaC (NCTC12872_00448, A0A379C9S6)
  (8S)-3',8-cyclo-7,8-dihydroguanosine 5'-triphosphate = cyclic pyranopterin phosphate + diphosphate [RHEA:49580]
Other members. Genes: moaB (NCTC12872_00446, A0A379C861)

Pathway: molybdopterin biosynthesis (cofactor biosynthesis) in Phocoenobacter uteri.
